Thiamine diphosphate biosynthesis in Corynebacterium alimapuense

Class: Cofactor biosynthesis. Proteins placed by automatic annotation (unreviewed entries).

Sub-pathway: 4-methyl-5-(2-phosphoethyl)-thiazole from 5-(2-hydroxyethyl)-4-methylthiazole
Step 1 of 1: hydroxyethylthiazole kinase (EC 2.7.1.50). Genes: thiM (C5L39_01670, A0A3M8K9C9)
  5-(2-hydroxyethyl)-4-methylthiazole + ATP = 4-methyl-5-(2-phosphooxyethyl)-thiazole + ADP + H(+) [RHEA:24212]

Sub-pathway: thiamine phosphate from 4-amino-2-methyl-5-diphosphomethylpyrimidine and 4-methyl-5-(2-phosphoethyl)-thiazole
Step 1 of 1: thiamine phosphate synthase (EC 2.5.1.3); hydroxymethylpyrimidine kinase (EC 2.7.1.49); phosphooxymethylpyrimidine kinase (EC 2.7.4.7). Genes: thiD (C5L39_01660, A0A3M8K9A3)
  2-[(2R,5Z)-2-carboxy-4-methylthiazol-5(2H)-ylidene]ethyl phosphate + 4-amino-2-methyl-5-(diphosphooxymethyl)pyrimidine + 2 H(+) = thiamine phosphate + CO2 + diphosphate [RHEA:47844]
  2-(2-carboxy-4-methylthiazol-5-yl)ethyl phosphate + 4-amino-2-methyl-5-(diphosphooxymethyl)pyrimidine + 2 H(+) = thiamine phosphate + CO2 + diphosphate [RHEA:47848]
  4-methyl-5-(2-phosphooxyethyl)-thiazole + 4-amino-2-methyl-5-(diphosphooxymethyl)pyrimidine + H(+) = thiamine phosphate + diphosphate [RHEA:22328]
  4-amino-5-hydroxymethyl-2-methylpyrimidine + ATP = 4-amino-2-methyl-5-(phosphooxymethyl)pyrimidine + ADP + H(+) [RHEA:23096]
  4-amino-2-methyl-5-(phosphooxymethyl)pyrimidine + ATP = 4-amino-2-methyl-5-(diphosphooxymethyl)pyrimidine + ADP [RHEA:19893]
Step 1 of 1: thiamine phosphate synthase (EC 2.5.1.3). Genes: thiE (C5L39_01665, A0A3M8K7D2)
  2-(2-carboxy-4-methylthiazol-5-yl)ethyl phosphate + 4-amino-2-methyl-5-(diphosphooxymethyl)pyrimidine + 2 H(+) = thiamine phosphate + CO2 + diphosphate [RHEA:47848]
  4-methyl-5-(2-phosphooxyethyl)-thiazole + 4-amino-2-methyl-5-(diphosphooxymethyl)pyrimidine + H(+) = thiamine phosphate + diphosphate [RHEA:22328]
  2-[(2R,5Z)-2-carboxy-4-methylthiazol-5(2H)-ylidene]ethyl phosphate + 4-amino-2-methyl-5-(diphosphooxymethyl)pyrimidine + 2 H(+) = thiamine phosphate + CO2 + diphosphate [RHEA:47844]

Sub-pathway: thiamine diphosphate from thiamine phosphate
Step 1 of 1: thiamine-phosphate kinase (EC 2.7.4.16). Genes: thiL (C5L39_07330, A0A3M8K6F9)
  thiamine phosphate + ATP = thiamine diphosphate + ADP [RHEA:15913]
